geraniol and geranial biosynthesis

Organism: Helianthus annuus
Source: SunflowerCyc enzyme list, placed on PMN pathways by enzyme name (computationally predicted pathway/genome database)

Identifier: PWY-5829
Synonyms: citral biosynthesis
Pathway class: Monoterpenoid Biosynthesis
Linked pathways: geraniol -> geranyl acetate biosynthesis; geranyl diphosphate -> geranyl diphosphate biosynthesis
Expected taxonomic range: Viridiplantae
Expected taxonomic range: Viridiplantae
References: PMID 17683737, 15184006, 15680986, 20438135, 12481088, 17187833, 17230350, 14657409, 15680985, 16150417, 17592476

Summary (from the reference record of this pathway):
Natural essential oils contain monoterpenes as one of their major constituents. The oil accumulates in glands found in leaves, petals and trichomes, and geraniol is an acyclic monoterpene alcohol that is found in the essential oils of Cymbopogon citratus lemon grass [PMID 17230350], Zingiber officinale ginger [PMID 11743782] and Ocimum basilicum basil [PMID 14657409]. It is also emitted from flowers of many plant species with an intense rose scent. In the camphor tree Cinnamomum tenuipile the leaves accumulate almost 86-98% geraniol in their essential oil [PMID 15680985]. geraniol decreases the acitivity of a key polyamine biosynthesis enzyme, ornithine decarboxylase which is enhanced during cancer growth. The antiproliferative properties of geraniol are based on its inhibitory effect on polyamine metabolism. The oxidation products of geraniol, geranial and neral are often found together,this mixture is also called citral which imparts the characteristic 'lemon' flavor to the oils. Citral is a valuable flavor and scent regent used extensively in food and perfume industry [PMID 16150417], geraniol is also the key precursor of nerol, citronellol and their esters. Many plant enzymes that participate in the biosynthetic pathways of oil compounds have been characterized. geraniol is synthesized from geranyl diphosphate and geraniol synthase (GES) enzyme catalyzing this conversion has been isolated from many species. The flavor and aroma of Solanum lycopersicum has been modified by metabolic engineering of the basil GES gene under the control of the tomato ripening specific polygalactouronase promoter and successfully increased the monoterpene content [PMID 17592476].

Reactions in order:
1. geranyl diphosphate + H2O => geraniol + diphosphate (EC 4.2.3.-; RXN-8618)
   enzyme: geraniol synthase, encoded by HanXRQChr09g0238831, HanXRQChr14g0431401, HanXRQChr14g0431741, HanXRQChr14g0431391, HanXRQChr14g0431731
2. NADP+ + geraniol => H+ + NADPH + geranial (EC 1.1.1.183; GERANIOL-DEHYDROGENASE-RXN)
   enzyme: geraniol dehydrogenase, encoded by HanXRQChr07g0201261, HanXRQChr02g0040921
3. geranial <=> neral (RXN-9193; spontaneous)

Genes (7): HanXRQChr09g0238831, HanXRQChr14g0431401, HanXRQChr14g0431741, HanXRQChr14g0431391, HanXRQChr14g0431731, HanXRQChr07g0201261, HanXRQChr02g0040921
